One subsystem of 2786956.3 (emmamglass/ProbioticsAndWomensHealth), a genome-scale metabolic model of Phocaeicola faecalis: 4 reactions and 4 genes.
The model file names no subsystems; reactions are grouped by the subsystem or pathway that their identifiers have in BiGG, VMH, KEGG or MetaCyc, so a group may be only a fragment of its pathway.
The model names genes by KEGG entries, such as bfb:VU15_18020. These are probably homologs, not this organism's own genes.

1. 3-Fumarylpyruvate Fumarylhydrolase, EC 3.7.1.-, 3.7.1.20, 3.7.1.5
   3-Fumarylpyruvate + H2O -> Pyruvate + H+ + Fumarate  (cytosol)
   Genes: bfb:VU15_18020

2. 3-Hydroxyphenylacetate,NADH:oxygen oxidoreductase (3-hydroxylating), EC 1.14.13.3, 1.14.14.9
   3-Hydroxyphenylacetate + NADH + O2 + H+ -> Homoprotocatechuate + H2O + NAD  (cytosol)
   Genes: psil:PMA3_18105

3. 4-hydroxyphenylacetate,NADH:oxygen oxidoreductase (3-hydroxylating), EC 1.14.13.3, 1.14.14.9
   4-Hydroxyphenylacetate + NADH + O2 + H+ -> Homoprotocatechuate + H2O + NAD  (cytosol)
   Genes: psil:PMA3_18105

4. 3,4-Dihydroxyphenylglycolaldehyde Reductase, EC 1.1.1.1
   3,4-Dihydroxymandelaldehyde + NADH + H+ <-> 3,4-Dihydroxyphenylethyleneglycol + NAD  (cytosol)
   Genes: bvu:BVU_0760 or bfr:BF1290

Genes: bfb:VU15_18020, psil:PMA3_18105, bvu:BVU_0760, bfr:BF1290

Subsystem: Tyrosine metabolism